Biotin biosynthesis in Enterococcus cecorum DSM 20682 = ATCC 43198

Class: Cofactor biosynthesis. Proteins placed by automatic annotation (unreviewed entries).

Sub-pathway: biotin from 7,8-diaminononanoate
Step 1 of 2: dethiobiotin synthase (EC 6.3.3.3). Genes: bioD (OMO_00781, S1RNC2)
  (7R,8S)-7,8-diammoniononanoate + CO2 + ATP = (4R,5S)-dethiobiotin + ADP + phosphate + 3 H(+) [RHEA:15805]
  (7R,8S)-8-amino-7-(carboxyamino)nonanoate + ATP = (4R,5S)-dethiobiotin + ADP + phosphate + H(+) [RHEA:63684]
Step 2 of 2: biotin synthase (EC 2.8.1.6). Genes: bioB (OMO_00780, S1R0C6)
  (4R,5S)-dethiobiotin + (sulfur carrier)-SH + 2 reduced [2Fe-2S]-[ferredoxin] + 2 S-adenosyl-L-methionine = (sulfur carrier)-H + biotin + 2 5'-deoxyadenosine + 2 L-methionine + 2 oxidized [2Fe-2S]-[ferredoxin] [RHEA:22060]
